# RNA degradation - Cyanidioschyzon merolae
KEGG pathway cme03018
Organism: Cyanidioschyzon merolae (Eukaryotes > Plants > Red algae > Bangiophyceae)
The steps and any description are KEGG's general ones. This genome's genes are matched to them by orthology.
Class: Genetic Information Processing > Folding, sorting and degradation

Interactions and regulation (reference wiring, genes placed by orthology)
CYME_CMJ136C [PAN2] binds CYME_CMI234C [PAN3].
CYME_CMJ286C [PABPC] activates CYME_CMI234C [PAN3] by binding.
CYME_CMJ286C [PABPC] activates CYME_CMO135C [CNOT7_8].

Genes
CYME_CML180C: similar to 3'-5' exoribonuclease CSL4 [K07573]
CYME_CMT376C: exosome complex exonuclease Rrp4 [K03679]
CYME_CMI017C: similar to exosome complex exonuclease RRP40 [K03681]
CYME_CMO206C: similar to ribosomal RNA processing exonuclease RRP41 [K12587]
CYME_CMT635C: hypothetical protein [K12589]
CYME_CMT114C: similar to ribonuclease PH [K11600]
CYME_CMQ035C: similar to exosome complex exonuclease RRP45 [K03678]
CYME_CMA140C: mitotic control protein dis3 [K12585; EC 3.1.13.-]
CYME_CMF177C: similar to polymyositis-scleroderma overlap syndrome associated autoantigen [K12591; EC 3.1.13.-]
CYME_CMA072C: probable nuclear exosomal RNA helicase MTR4 [K12598; EC 5.6.2.6]
CYME_CMA059C: probable viral mRNA translation inhibitor SKI2 [K12599; EC 5.6.2.6]
CYME_CMJ074C: probable carbon catabolite repressor Ccr4p [K12603; EC 3.1.13.4]
CYME_CMF162C: similar to general negative regulator of transcription cdc39 [K12604]
CYME_CMJ013C: similar to CCR4-NOT transcription complex; NOT2 [K12605]
CYME_CML135C: probable CCR4-NOT transcription complex, subunit 3 [K12580]
CYME_CMM335C: similar to CCR4-NOT transcription complex, subunit 4 [K10643; EC 2.3.2.27]
CYME_CMO135C: probable catabolite repressor protein (CCR4)-associative factor 1 [K12581]
CYME_CMJ164C: cell differentiation protein rcd1 [K12606]
CYME_CMJ286C: polyadenylate-binding protein [K13126]
CYME_CMJ136C: similar to poly(A)-binding protein dependent poly(A)-ribonuclease subunit [K12571; EC 3.1.13.4]
CYME_CMI234C: similar to PABP1-dependent poly A-specific ribonuclease subunit PAN3 [K12572]
CYME_CMM070C: probable mRNA-decapping enzyme complex component DCP1 [K12611; EC 3.-.-.-]
CYME_CMJ226C: mRNA-decapping enzyme complex component DCP2 [K12613; EC 3.6.1.62]
CYME_CML140C: RNA helicase [K12614; EC 5.6.2.7]
CYME_CMR447C: deoxyribonuclease [K12618; EC 3.1.13.-]
CYME_CMQ316C: exonuclease [K12618; EC 3.1.13.-]
CYME_CMS302C: 5'->3' exoribonuclease [K12619; EC 3.1.13.-]
CYME_CMT394C: similar to Sm-like protein LSm1 [K12620]
CYME_CMB130C: snRNP core Sm-like protein SmX5 [K12621]
CYME_CMT262C: U6 snRNA-associated Sm-like protein LSm3 [K12622]
CYME_CMG061C: similar to U6 snRNA-associated Sm-like protein [K12623]
CYME_CMT545C: similar to U6 snRNA-associated Sm-like protein [K12623]
CYME_CMP159C: U6 snRNA-associated Sm-like protein LSm5 [K12624]
CYME_CMP138C: U6 snRNA-associated Sm-like protein LSm6 [K12625]
CYME_CMK131C: enolase [K01689; EC 4.2.1.11]
CYME_CMH146C: polyribonucleotide nucleotidyltransferase [K00962; EC 2.7.7.8]
CYME_CMQ324C: polyribonucleotide nucleotidyltransferase [K00962; EC 2.7.7.8]
CYME_CMD123C: probable ATP-dependent DNA helicase RecQ [K03654; EC 5.6.2.4]
CYME_CMI162C: pyrophosphate-fructose-6-phosphate 1-phosphotransferase [K00850; EC 2.7.1.11]
CYME_CMM196C: pyrophosphate--fructose-6-phosphate 1-phosphotransferase [K00850; EC 2.7.1.11]
CYME_CML205C: DnaK-type molecular chaperone, mitochondrial precursor [K04043]
CYME_CMB021C: chroloplast chaperonin CPN60, precursor [K04077; EC 5.6.1.7]
CYME_CMQ270C: mitochondrial chaperonin hsp60, precursor [K04077; EC 5.6.1.7]
CYME_CMM026C: polyphosphate kinase [K00937; EC 2.7.4.1]
